Organism: Dioscorea dumetorum
Source: MapMan bin assignment (PLAZA 5.0)

Genes assigned to this bin (9):
DDU509G0196, DDU113G0003, DDU693G0523, DDU539G0023, DDU424G0035, DDU116G0003, DDU835G0037, DDU106G0010, DDU164G0011

MapMan bin: Redox homeostasis > thiol-based redox regulation > thioredoxin activities > nucleoredoxin
Identifier: 10.4.3.8
Parent bin: Redox homeostasis > thiol-based redox regulation > thioredoxin activities
